# Cationic antimicrobial peptide (CAMP) resistance - Bifidobacterium adolescentis ATCC 15703
KEGG pathway bad01503
Organism: Bifidobacterium adolescentis ATCC 15703 (Prokaryotes > Bacteria > Actinomycetota > Bifidobacterium)
Genes are placed on KEGG's reference pathway by orthology. The organism may not use every step.
Class: Human Diseases > Drug resistance: antimicrobial

Cationic antimicrobial peptides (CAMPs) play an important role in host defense against microbial infection and are key components of the innate immune response. These are found among all classes of life ranging from prokaryotes to humans. In addition to the natural peptides, thousands of synthetic variants have been produced. CAMPs weaken the integrity of the bacterial inner and outer membranes and subsequently kill bacterial cells. On the other hand, bacteria have developed a number of mechanisms against CAMPs. These resistance mechanisms include decreased affinity to CAMPs by substitution of anionic cell surface constituents with cationic molecules; biosynthesis and crosslinking of cell envelope components; external trapping mechanisms that bind or neutralize the CAMPs by direct secretion of proteins, or the release of CAMPs binding molecules from the host cell surface; membrane efflux pumps; and production of peptidases.

## Genes
- BAD_1001: peptidyl-prolyl cis-trans isomerase [K03767; EC 5.2.1.8]
- BAD_0627: hypothetical protein [K14205; EC 2.3.2.3]
